Glycerophospholipid metabolism in Methylobacterium oryzae CBMB20

Class: Membrane lipid metabolism. Proteins placed by automatic annotation (unreviewed entries).

Member: glycerol-3-phosphate dehydrogenase [NAD(P)(+)] (EC 1.1.1.94); glycerol-3-phosphate dehydrogenase (NAD(+)) (EC 1.1.1.8). Genes: gpsA (MOC_2149, A0A089Q5T1)
  sn-glycerol 3-phosphate + NAD(+) = dihydroxyacetone phosphate + NADH + H(+) [RHEA:11092]
  sn-glycerol 3-phosphate + NADP(+) = dihydroxyacetone phosphate + NADPH + H(+) [RHEA:11096]
